AMP biosynthesis via salvage pathway in Ixodes ricinus

Class: Purine metabolism. Proteins placed by automatic annotation (unreviewed entries).

Sub-pathway: AMP from adenine
Step 1 of 1: adenine phosphoribosyltransferase (EC 2.4.2.7). Genes: A0A0K8R316
  AMP + diphosphate = 5-phospho-alpha-D-ribose 1-diphosphate + adenine [RHEA:16609]

Sub-pathway: AMP from adenosine
Step 1 of 1: adenosine kinase (EC 2.7.1.20). Genes: A0A0K8RQX3, A0A131XX10, A0A131Y010
  adenosine + ATP = AMP + ADP + H(+) [RHEA:20824]
